MapMan bin: Photosynthesis > photophosphorylation > photosystem II > assembly > assembly factor (TerC)
Species: Solanum lycopersicum
Database: MapMan bin assignment (PLAZA 5.0)
Identifier: 1.1.1.3.17
Parent bin: Photosynthesis > photophosphorylation > photosystem II > assembly

Genes assigned to this bin (1):
- LOC101251832 (thylakoid membrane protein TERC, chloroplastic)
